AMP biosynthesis via salvage pathway in Mycolicibacterium bacteremicum

Class: Purine metabolism. Proteins placed by automatic annotation (unreviewed entries).

Sub-pathway: AMP from ADP
Step 1 of 1: adenylate kinase (EC 2.7.4.3). Genes: adk (BST17_03765, A0A1W9Z388)
  AMP + ATP = 2 ADP [RHEA:12973]

Sub-pathway: AMP from adenine
Step 1 of 1: adenine phosphoribosyltransferase (EC 2.4.2.7). Genes: apt (BST17_17490, A0A1W9YUK1)
  AMP + diphosphate = 5-phospho-alpha-D-ribose 1-diphosphate + adenine [RHEA:16609]
